16bestgem Saccharina japonica: stachyose degradation
Organism: Saccharina japonica
6 reactions and 59 genes.

- UTP + α-D-glucopyranose 1-phosphate + H+ ⇌ UDP-α-D-glucose + diphosphate in the cytosol. UTP:alpha-D-glucose-1-phosphate uridylyltransferase, encoded by (SJ08662) or (SJ18341) or (SJ06954) or (SJ10502) or (SJ16454) or (SJ08662 and SJ06954) or (SJ17055 and SJ13894 and SJ12518 and SJ15453 and SJ22310 and SJ16253 and SJ21927 and SJ19987 and SJ21373 and SJ12185 and SJ03167 and SJ11770 and SJ18196 and SJ12534 and SJ18526 and SJ01384 and SJ11748) or (SJ13252) or (SJ05850).
- UDP-α-D-glucose ⇌ UDP-α-D-galactose in the cytosol. UDPglucose 4-epimerase, encoded by (SJ02713) or (SJ16452).
- H+ + α-D-galactose 1-phosphate + UTP ⇌ UDP-α-D-galactose + diphosphate in the cytosol. UTP:alpha-D-hexose-1-phosphate uridylyltransferase, encoded by (SJ16454) or (SJ08662) or (SJ06954) or (SJ10502) or (SJ13252) or (SJ08662 and SJ06954) or (SJ17055 and SJ13894 and SJ12518 and SJ15453 and SJ22310 and SJ16253 and SJ21927 and SJ19987 and SJ21373 and SJ12185 and SJ03167 and SJ11770 and SJ18196 and SJ12534 and SJ18526 and SJ01384 and SJ11748) or (SJ05850).
- H2O + stachyose → raffinose + α-D-galactopyranose in the cytosol. alpha-galactosidase, encoded by (SJ02145) or (SJ05258) or (SJ02145 and SJ02144) or (SJ02145 and SJ05258 and SJ02144) or (SJ02144).
- α-D-galactopyranose + ATP ⇌ H+ + α-D-galactose 1-phosphate + ADP in the cytosol. ATP:D-galactose 1-phosphotransferase, encoded by (SJ17935 and SJ19552) or (SJ12485) or (SJ17935) or (SJ05850) or (SJ19552) or (SJ10296 and SJ00243 and SJ10299 and SJ10293 and SJ10300 and SJ05687 and SJ10298 and SJ10289 and SJ00683 and SJ00245 and SJ00679 and SJ10305 and SJ05685 and SJ20585 and SJ20584 and SJ10288 and SJ00241 and SJ10294 and SJ05684 and SJ00682 and SJ00244 and SJ10290 and SJ00242 and SJ10297 and SJ10291 and SJ10292) or (SJ20585 and SJ00682) or (SJ00245 and SJ20584) or (SJ05685) or (SJ13010).
- raffinose + H2O → α-D-galactopyranose + sucrose in the cytosol. raffinose alpha-galactosidase, encoded by (SJ02145) or (SJ05258) or (SJ02145 and SJ02144) or (SJ02145 and SJ05258 and SJ02144) or (SJ02144).

Genes: SJ17935, SJ19552, SJ12485, SJ05850, SJ10296, SJ00243, SJ10299, SJ10293, SJ10300, SJ05687, SJ10298, SJ10289, SJ00683, SJ00245, SJ00679, SJ10305, SJ05685, SJ20585, SJ20584, SJ10288, SJ00241, SJ10294, SJ05684, SJ00682, SJ00244, SJ10290, SJ00242, SJ10297, SJ10291, SJ10292, SJ13010, SJ08662, SJ18341, SJ06954, SJ10502, SJ16454, SJ17055, SJ13894, SJ12518, SJ15453, SJ22310, SJ16253, SJ21927, SJ19987, SJ21373, SJ12185, SJ03167, SJ11770, SJ18196, SJ12534, SJ18526, SJ01384, SJ11748, SJ13252, SJ02145, SJ05258, SJ02144, SJ02713, SJ16452